Molybdopterin biosynthesis in Camellia sinensis var. sinensis

Class: Cofactor biosynthesis. Proteins placed by automatic annotation (unreviewed entries).

Member: molybdopterin synthase (EC 2.8.1.12). Genes: TEA_018769 (A0A4S4EPF2)
  2 [molybdopterin-synthase sulfur-carrier protein]-C-terminal-Gly-aminoethanethioate + cyclic pyranopterin phosphate + H2O = molybdopterin + 2 [molybdopterin-synthase sulfur-carrier protein]-C-terminal Gly-Gly + 2 H(+) [RHEA:26333]
Member: molybdopterin molybdotransferase (EC 2.10.1.1); molybdopterin adenylyltransferase (EC 2.7.7.75). Genes: TEA_014642 (A0A4S4D6Y8), TEA_014652 (A0A4S4D6Z7)
  adenylyl-molybdopterin + molybdate = Mo-molybdopterin + AMP + H(+) [RHEA:35047]
  molybdopterin + ATP + H(+) = adenylyl-molybdopterin + diphosphate [RHEA:31331]
Member: molybdopterin-synthase adenylyltransferase (EC 2.7.7.80); molybdopterin synthase sulfurtransferase (EC 2.8.1.11). Genes: MOCS3 (TEA_004619, A0A4S4DEV1)
  [molybdopterin-synthase sulfur-carrier protein]-C-terminal Gly-Gly + ATP + H(+) = [molybdopterin-synthase sulfur-carrier protein]-C-terminal Gly-Gly-AMP + diphosphate [RHEA:43616]
  [molybdopterin-synthase sulfur-carrier protein]-C-terminal Gly-Gly-AMP + S-sulfanyl-L-cysteinyl-[cysteine desulfurase] + AH2 = [molybdopterin-synthase sulfur-carrier protein]-C-terminal-Gly-aminoethanethioate + L-cysteinyl-[cysteine desulfurase] + A + AMP + 2 H(+) [RHEA:48612]
Member: cyclic pyranopterin monophosphate synthase (EC 4.6.1.17). Genes: TEA_017267 (A0A4S4DBK5)
  (8S)-3',8-cyclo-7,8-dihydroguanosine 5'-triphosphate = cyclic pyranopterin phosphate + diphosphate [RHEA:49580]
Member: cyclic pyranopterin monophosphate synthase (EC 4.6.1.17); GTP 3',8-cyclase (EC 4.1.99.22). Genes: TEA_005122 (A0A4S4EQE5)
  (8S)-3',8-cyclo-7,8-dihydroguanosine 5'-triphosphate = cyclic pyranopterin phosphate + diphosphate [RHEA:49580]
  GTP + AH2 + S-adenosyl-L-methionine = (8S)-3',8-cyclo-7,8-dihydroguanosine 5'-triphosphate + 5'-deoxyadenosine + L-methionine + A + H(+) [RHEA:49576]
Other members. Genes: TEA_015727 (A0A4S4EL12)
